Organism: Albidovulum aquaemixtae. Proteins placed by automatic annotation (unreviewed entries).

Member: D-alanine--D-alanine ligase (EC 6.3.2.4). Genes: ddlB (DEA8626_00514, A0A2R8B3A1)
  2 D-alanine + ATP = D-alanyl-D-alanine + ADP + phosphate + H(+) [RHEA:11224]
Member: UDP-N-acetylmuramate dehydrogenase (EC 1.3.1.98). Genes: murB (DEA8626_00513, A0A2R8B2Y0)
  UDP-N-acetyl-alpha-D-muramate + NADP(+) = UDP-N-acetyl-3-O-(1-carboxyvinyl)-alpha-D-glucosamine + NADPH + H(+) [RHEA:12248]
Member: glutamate racemase (EC 5.1.1.3). Genes: murI (DEA8626_01223, A0A2R8B515)
  L-glutamate = D-glutamate [RHEA:12813]
Member: UDP-N-acetylmuramoyl-L-alanine--D-glutamate ligase (EC 6.3.2.9). Genes: murD (DEA8626_02259, A0A2R8B7W0)
  UDP-N-acetyl-alpha-D-muramoyl-L-alanine + D-glutamate + ATP = UDP-N-acetyl-alpha-D-muramoyl-L-alanyl-D-glutamate + ADP + phosphate + H(+) [RHEA:16429]
Member: UDP-N-acetylglucosamine 1-carboxyvinyltransferase (EC 2.5.1.7). Genes: murA (DEA8626_04020, A0A2R8BNQ7)
  phosphoenolpyruvate + UDP-N-acetyl-alpha-D-glucosamine = UDP-N-acetyl-3-O-(1-carboxyvinyl)-alpha-D-glucosamine + phosphate [RHEA:18681]
Member: UDP-N-acetylmuramate--L-alanine ligase (EC 6.3.2.8). Genes: murC (DEA8626_02255, A0A2R8B8D6)
  UDP-N-acetyl-alpha-D-muramate + L-alanine + ATP = UDP-N-acetyl-alpha-D-muramoyl-L-alanine + ADP + phosphate + H(+) [RHEA:23372]
Member: UDP-N-acetylmuramoyl-L-alanyl-D-glutamate--2,6-diaminopimelate ligase (EC 6.3.2.13). Genes: murE (DEA8626_02265, A0A2R8B8F1)
  UDP-N-acetyl-alpha-D-muramoyl-L-alanyl-D-glutamate + meso-2,6-diaminopimelate + ATP = UDP-N-acetyl-alpha-D-muramoyl-L-alanyl-gamma-D-glutamyl-meso-2,6-diaminopimelate + ADP + phosphate + H(+) [RHEA:23676]
Member: peptidoglycan glycosyltransferase (EC 2.4.99.28). Genes: mrcB (DEA8626_00245, A0A2R8B279), mtgA (DEA8626_02693, A0A2R8BJQ0), pbpC (DEA8626_03122, A0A2R8BL54), mrdB (DEA8626_03365, A0A2R8BLK3), mrcA (DEA8626_03378, A0A2R8BLM6)
  [GlcNAc-(1->4)-Mur2Ac(oyl-L-Ala-gamma-D-Glu-L-Lys-D-Ala-D-Ala)](n)-di-trans,octa-cis-undecaprenyl diphosphate + beta-D-GlcNAc-(1->4)-Mur2Ac(oyl-L-Ala-gamma-D-Glu-L-Lys-D-Ala-D-Ala)-di-trans,octa-cis-undecaprenyl diphosphate = [GlcNAc-(1->4)-Mur2Ac(oyl-L-Ala-gamma-D-Glu-L-Lys-D-Ala-D-Ala)](n+1)-di-trans,octa-cis-undecaprenyl diphosphate + di-trans,octa-cis-undecaprenyl diphosphate + H(+) [RHEA:23708]
Member: UDP-N-acetylmuramoyl-tripeptide--D-alanyl-D-alanine ligase (EC 6.3.2.10). Genes: murF (DEA8626_02264, A0A2R8B832)
  D-alanyl-D-alanine + UDP-N-acetyl-alpha-D-muramoyl-L-alanyl-gamma-D-glutamyl-meso-2,6-diaminopimelate + ATP = UDP-N-acetyl-alpha-D-muramoyl-L-alanyl-gamma-D-glutamyl-meso-2,6-diaminopimeloyl-D-alanyl-D-alanine + ADP + phosphate + H(+) [RHEA:28374]
Member: phospho-N-acetylmuramoyl-pentapeptide-transferase (EC 2.7.8.13). Genes: mraY (DEA8626_02263, A0A2R8B7Z5)
  UDP-N-acetyl-alpha-D-muramoyl-L-alanyl-gamma-D-glutamyl-meso-2,6-diaminopimeloyl-D-alanyl-D-alanine + di-trans,octa-cis-undecaprenyl phosphate = di-trans,octa-cis-undecaprenyl diphospho-N-acetyl-alpha-D-muramoyl-L-alanyl-D-glutamyl-meso-2,6-diaminopimeloyl-D-alanyl-D-alanine + UMP [RHEA:28386]
Member: undecaprenyldiphospho-muramoylpentapeptide beta-N-acetylglucosaminyltransferase (EC 2.4.1.227). Genes: murG_1 (DEA8626_02256, A0A2R8B7X0)
  di-trans,octa-cis-undecaprenyl diphospho-N-acetyl-alpha-D-muramoyl-L-alanyl-D-glutamyl-meso-2,6-diaminopimeloyl-D-alanyl-D-alanine + UDP-N-acetyl-alpha-D-glucosamine = di-trans,octa-cis-undecaprenyl diphospho-[N-acetyl-alpha-D-glucosaminyl-(1->4)]-N-acetyl-alpha-D-muramoyl-L-alanyl-D-glutamyl-meso-2,6-diaminopimeloyl-D-alanyl-D-alanine + UDP + H(+) [RHEA:31227]
Other members. Genes: ynhG_1 (DEA8626_00293, A0A2R8B2I9), murJ (DEA8626_00414, A0A2R8B2Y9), DEA8626_01422 (A0A2R8B5M7), erfK_1 (DEA8626_01789, A0A2R8B6M4), ynhG_2 (DEA8626_01776, A0A2R8B6P4), erfK_2 (DEA8626_02637, A0A2R8BJM9), DEA8626_02924 (A0A2R8BKM2), dacC (DEA8626_03063, A0A2R8BKT5), erfK_3 (DEA8626_03546, A0A2R8BMD1), DEA8626_04051 (A0A2R8BNM0), DEA8626_04050 (A0A2R8BNV0)

Pathway: peptidoglycan biosynthesis (cell wall biogenesis) in Albidovulum aquaemixtae.
